Clusters of the STRING functional association network
Organism: Roseomonas rosea
Each line gives the genes, then the name.

SHI79162.1 (Curli biogenesis system outer membrane secretion channel CsgG); SHJ07088.1 (Hypothetical protein); SHJ07120.1 (Protein of unknown function); SHJ21584.1 (Catechol 2,3-dioxygenase); SHJ21628.1 (NAD(P)-dependent dehydrogenase, short-chain alcohol dehydrogenase fami); SHJ21658.1 (Uncharacterized conserved protein); SHJ21693.1 (Catechol 2,3-dioxygenase); SHJ21727.1 (NAD(P)-dependent dehydrogenase, short-chain alcohol dehydrogenase fami); SHJ21764.1 (AraC-type DNA-binding protein); SHJ36556.1 (Uncharacterized conserved protein, DUF305 family); SHJ98912.1 (Hypothetical protein); SHK32849.1 (Type II restriction enzyme); SHK40025.1 (Type II restriction enzyme); SHK44326.1 (Class III cytochrome C family protein); SHK44353.1 (Hypothetical protein); SHK44388.1 (Ferredoxin-NADP reductase) -> Mixed, incl. DNA restriction-modification system, and Glyoxalase/Bleomycin resistance protein/Dioxygenase superfamily
SHI79162.1 (Curli biogenesis system outer membrane secretion channel CsgG); SHJ07088.1 (Hypothetical protein); SHJ07120.1 (Protein of unknown function); SHJ36556.1 (Uncharacterized conserved protein, DUF305 family); SHJ98912.1 (Hypothetical protein); SHK32849.1 (Type II restriction enzyme); SHK40025.1 (Type II restriction enzyme); SHK44326.1 (Class III cytochrome C family protein); SHK44353.1 (Hypothetical protein); SHK44388.1 (Ferredoxin-NADP reductase) -> Mixed, incl. DNA restriction-modification system, and Multiheme cytochrome superfamily
SHK32849.1 (Type II restriction enzyme); SHK40025.1 (Type II restriction enzyme); SHK44326.1 (Class III cytochrome C family protein); SHK44353.1 (Hypothetical protein); SHK44388.1 (Ferredoxin-NADP reductase) -> DNA restriction-modification system, and Multiheme cytochrome superfamily
SHJ21584.1 (Catechol 2,3-dioxygenase); SHJ21628.1 (NAD(P)-dependent dehydrogenase, short-chain alcohol dehydrogenase fami); SHJ21658.1 (Uncharacterized conserved protein); SHJ21693.1 (Catechol 2,3-dioxygenase); SHJ21727.1 (NAD(P)-dependent dehydrogenase, short-chain alcohol dehydrogenase fami) -> Glyoxalase/Bleomycin resistance protein/Dioxygenase superfamily, and Polyamine biosynthetic process
SHJ05926.1 (Hypothetical protein); SHJ53379.1 (Hypothetical protein); SHJ53411.1 (Transcriptional regulator, AraC family); SHJ98200.1 (Hypothetical protein); SHK29236.1 (Threonine/homoserine/homoserine lactone efflux protein); SHK29270.1 (ATP-binding cassette protein, ChvD family); SHK29316.1 (Protein N-acetyltransferase, RimJ/RimL family) -> Mixed, incl. AraC-like ligand binding domain, and ABC-transporter extension domain
SHI72772.1 (RNA polymerase sigma-70 factor, ECF subfamily); SHI72808.1 (Alkylhydroperoxidase AhpD family core domain-containing protein); SHJ01233.1 (LysR family transcriptional regulator, mexEF-oprN operon transcription); SHJ01267.1 (Hypothetical protein); SHJ01296.1 (AraC-type DNA-binding protein); SHJ01329.1 (NADP-dependent 3-hydroxy acid dehydrogenase YdfG); SHJ01367.1 (Protein Atu4866); SHJ87762.1 (Hypothetical protein); SHJ87780.1 (Hypothetical protein); SHJ87809.1 (AraC-type DNA-binding protein); SHK15838.1 (cyclic-di-GMP-binding biofilm dispersal mediator protein); SHK15870.1 (Transcriptional regulator, TetR family) -> Mixed, incl. Helix_turn_helix, arabinose operon control protein, and Alkylhydroperoxidase AhpD core
SHI72772.1 (RNA polymerase sigma-70 factor, ECF subfamily); SHI72808.1 (Alkylhydroperoxidase AhpD family core domain-containing protein); SHJ87762.1 (Hypothetical protein); SHJ87780.1 (Hypothetical protein); SHJ87809.1 (AraC-type DNA-binding protein); SHK15838.1 (cyclic-di-GMP-binding biofilm dispersal mediator protein); SHK15870.1 (Transcriptional regulator, TetR family) -> Mixed, incl. Alkylhydroperoxidase AhpD core, and Sigma-70, region 4
SHJ01233.1 (LysR family transcriptional regulator, mexEF-oprN operon transcription); SHJ01267.1 (Hypothetical protein); SHJ01296.1 (AraC-type DNA-binding protein); SHJ01329.1 (NADP-dependent 3-hydroxy acid dehydrogenase YdfG); SHJ01367.1 (Protein Atu4866) -> Mixed, incl. Transcription regulator HTH, AraC, N-terminal, and HTH-type transcriptional regulator YidZ, PBP2 domain
SHJ14951.1 (Na+-driven multidrug efflux pump); SHJ14976.1 (Transcriptional regulator, HxlR family); SHJ15005.1 (Putative transmembrane protein (PGPGW)); SHJ15062.1 (Uncharacterized conserved protein); SHJ89938.1 (Hypothetical protein); SHJ89960.1 (2-hydroxychromene-2-carboxylate isomerase) -> Mixed, incl. CENP-V/GFA domain, and Hydrocarbon catabolic process
SHJ07427.1 (Tripartite-type tricarboxylate transporter, receptor component TctC); SHJ07453.1 (Hypothetical protein); SHJ07482.1 (Uncharacterized conserved protein); SHJ07515.1 (RNA polymerase sigma factor, sigma-70 family); SHJ42896.1 (Phytanoyl-CoA dioxygenase (PhyH)); SHJ51685.1 (Mannose-6-phosphate isomerase, cupin superfamily); nnrD-2 (yjeF C-terminal region, hydroxyethylthiazole kinase-related); SHJ96457.1 (Broad specificity phosphatase PhoE); SHJ96481.1 (Uncharacterized conserved protein YndB, AHSA1/START domain); SHJ96509.1 (DNA-binding transcriptional regulator, ArsR family); SHK15672.1 (Uncharacterized conserved protein YndB, AHSA1/START domain); SHK15700.1 (Transcriptional regulator, ArsR family); SHK15733.1 (Tripartite-type tricarboxylate transporter, receptor component TctC) -> Mixed, incl. Activator of Hsp90 ATPase homolog 1-like protein, and HTH ArsR-type DNA-binding domain
SHJ42896.1 (Phytanoyl-CoA dioxygenase (PhyH)); SHJ51685.1 (Mannose-6-phosphate isomerase, cupin superfamily); SHK15672.1 (Uncharacterized conserved protein YndB, AHSA1/START domain); SHK15700.1 (Transcriptional regulator, ArsR family); SHK15733.1 (Tripartite-type tricarboxylate transporter, receptor component TctC) -> Mixed, incl. Activator of Hsp90 ATPase homolog 1-like protein, and Phytanoyl-CoA dioxygenase (PhyH)
SHJ00377.1 (Acetyltransferase (GNAT) family protein); SHJ00410.1 (Hypothetical protein); SHJ95822.1 (Hypothetical protein); SHJ95838.1 (Transcriptional regulator, TetR family); SHK15750.1 (Methyltransferase domain-containing protein); SHK21191.1 (Transcriptional regulator, TetR family) -> Mixed, incl. Tetracyclin repressor-like, C-terminal domain 16, and DNA-binding HTH domain, TetR-type, conserved site
SHI68509.1 (Hypothetical protein); SHI68542.1 (NTE family protein); SHI68575.1 (Hypothetical protein); SHI68608.1 (Probable non-F420 flavinoid oxidoreductase); SHI68641.1 (Hypothetical protein); SHI68678.1 (Uncharacterized membrane protein); SHI68710.1 (Beta-aspartyl-peptidase (threonine type)); SHI68743.1 (Hypothetical protein); SHJ28466.1 (TIGR02444 family protein); SHJ28491.1 (Protein of unknown function); SHJ28578.1 (Asparaginase) -> Mixed, incl. Asparaginase activity, and Ether lipid metabolism
SHI68509.1 (Hypothetical protein); SHI68542.1 (NTE family protein); SHI68575.1 (Hypothetical protein); SHI68608.1 (Probable non-F420 flavinoid oxidoreductase); SHI68641.1 (Hypothetical protein); SHI68678.1 (Uncharacterized membrane protein) -> Mixed, incl. Ether lipid metabolism, and Luciferase-like domain
SHJ13433.1 (Copper chaperone); SHJ40771.1 (Hypothetical protein); SHJ40836.1 (Hypothetical protein); SHJ40925.1 (Integrase); SHJ40956.1 (Zinc transporter, ZIP family); SHJ40987.1 (Hypothetical protein); SHJ41016.1 (Cd2+/Zn2+-exporting ATPase); SHJ41044.1 (Thioredoxin reductase (NADPH)); SHJ41101.1 (Hypothetical protein); SHJ41128.1 (Transcriptional regulator, AlpA family); SHJ41698.1 (Hypothetical protein); SHJ41724.1 (Cobalt-zinc-cadmium efflux system protein); SHJ73999.1 (Cu(I)-responsive transcriptional regulator); SHJ74013.1 (Cu+-exporting ATPase); SHJ89497.1 (Hypothetical protein); SHJ89521.1 (Zn-dependent protease with chaperone function); SHJ89548.1 (Hypothetical protein); SHK17912.1 (Pseudoazurin); SHK21700.1 (Multicopper oxidase with three cupredoxin domains (includes cell divis); SHK21729.1 (Protein-S-isoprenylcysteine O-methyltransferase Ste14); SHK21755.1 (Protein of unknown function); SHK21780.1 (Predicted Fe-Mo cluster-binding protein, NifX family); SHK21834.1 (Cu2+-exporting ATPase); SHK21955.1 (Protein of unknown function); SHK25725.1 (Integrase); SHK33002.1 (Cu2+-exporting ATPase); SHK33035.1 (Protein of unknown function); SHK33076.1 (Uncharacterized conserved protein); SHK33108.1 (Cu(I)-responsive transcriptional regulator); SHK33142.1 (Cu+-exporting ATPase); SHK33353.1 (Copper chaperone); SHK33499.1 (Hypothetical protein); SHK33526.1 (Uncharacterized conserved protein); SHK33569.1 (Multicopper oxidase with three cupredoxin domains (includes cell divis); SHK33609.1 (Hypothetical protein); SHK33686.1 (Cu+-exporting ATPase); SHK44289.1 (Hypothetical protein); SHK44458.1 (Copper resistance protein B); SHK44484.1 (Copper-resistance protein, CopA family); SHK47420.1 (Cd2+/Zn2+-exporting ATPase); SHK47454.1 (Cu(I)-responsive transcriptional regulator); SHK47486.1 (Heavy-metal-associated domain-containing protein); SHK47513.1 (Cd2+/Zn2+-exporting ATPase); lspA-2 (Signal peptidase II); SHK47581.1 (Cytochrome c-type biogenesis protein); SHK47615.1 (Cation diffusion facilitator family transporter); SHK47676.1 (Hypothetical protein); SHK47906.1 (Copper ion binding protein) -> Mixed, incl. Heavy-metal-associated domain, and Copper ion binding
SHJ13433.1 (Copper chaperone); SHJ41698.1 (Hypothetical protein); SHJ41724.1 (Cobalt-zinc-cadmium efflux system protein); SHJ73999.1 (Cu(I)-responsive transcriptional regulator); SHJ74013.1 (Cu+-exporting ATPase); SHJ89497.1 (Hypothetical protein); SHJ89521.1 (Zn-dependent protease with chaperone function); SHJ89548.1 (Hypothetical protein); SHK17912.1 (Pseudoazurin); SHK21700.1 (Multicopper oxidase with three cupredoxin domains (includes cell divis); SHK21729.1 (Protein-S-isoprenylcysteine O-methyltransferase Ste14); SHK21755.1 (Protein of unknown function); SHK21780.1 (Predicted Fe-Mo cluster-binding protein, NifX family); SHK21834.1 (Cu2+-exporting ATPase); SHK21955.1 (Protein of unknown function); SHK33002.1 (Cu2+-exporting ATPase); SHK33035.1 (Protein of unknown function); SHK33076.1 (Uncharacterized conserved protein); SHK33108.1 (Cu(I)-responsive transcriptional regulator); SHK33142.1 (Cu+-exporting ATPase); SHK33353.1 (Copper chaperone); SHK33499.1 (Hypothetical protein); SHK33526.1 (Uncharacterized conserved protein); SHK33569.1 (Multicopper oxidase with three cupredoxin domains (includes cell divis); SHK33609.1 (Hypothetical protein); SHK33686.1 (Cu+-exporting ATPase); SHK44289.1 (Hypothetical protein); SHK44458.1 (Copper resistance protein B); SHK44484.1 (Copper-resistance protein, CopA family); SHK47420.1 (Cd2+/Zn2+-exporting ATPase); SHK47454.1 (Cu(I)-responsive transcriptional regulator); SHK47486.1 (Heavy-metal-associated domain-containing protein); SHK47513.1 (Cd2+/Zn2+-exporting ATPase); lspA-2 (Signal peptidase II); SHK47581.1 (Cytochrome c-type biogenesis protein); SHK47615.1 (Cation diffusion facilitator family transporter); SHK47676.1 (Hypothetical protein); SHK47906.1 (Copper ion binding protein) -> Mixed, incl. Heavy-metal-associated domain, and Copper ion binding
SHJ13433.1 (Copper chaperone); SHJ41698.1 (Hypothetical protein); SHJ41724.1 (Cobalt-zinc-cadmium efflux system protein); SHJ73999.1 (Cu(I)-responsive transcriptional regulator); SHJ74013.1 (Cu+-exporting ATPase); SHK17912.1 (Pseudoazurin); SHK21700.1 (Multicopper oxidase with three cupredoxin domains (includes cell divis); SHK21834.1 (Cu2+-exporting ATPase); SHK33002.1 (Cu2+-exporting ATPase); SHK33035.1 (Protein of unknown function); SHK33076.1 (Uncharacterized conserved protein); SHK33108.1 (Cu(I)-responsive transcriptional regulator); SHK33142.1 (Cu+-exporting ATPase); SHK33353.1 (Copper chaperone); SHK33499.1 (Hypothetical protein); SHK33526.1 (Uncharacterized conserved protein); SHK33569.1 (Multicopper oxidase with three cupredoxin domains (includes cell divis); SHK33609.1 (Hypothetical protein); SHK33686.1 (Cu+-exporting ATPase); SHK44289.1 (Hypothetical protein); SHK44458.1 (Copper resistance protein B); SHK44484.1 (Copper-resistance protein, CopA family); SHK47420.1 (Cd2+/Zn2+-exporting ATPase); SHK47454.1 (Cu(I)-responsive transcriptional regulator); SHK47486.1 (Heavy-metal-associated domain-containing protein); SHK47513.1 (Cd2+/Zn2+-exporting ATPase); lspA-2 (Signal peptidase II); SHK47581.1 (Cytochrome c-type biogenesis protein); SHK47615.1 (Cation diffusion facilitator family transporter); SHK47676.1 (Hypothetical protein); SHK47906.1 (Copper ion binding protein) -> Mixed, incl. Heavy-metal-associated domain, and Copper ion binding
SHJ13433.1 (Copper chaperone); SHJ73999.1 (Cu(I)-responsive transcriptional regulator); SHJ74013.1 (Cu+-exporting ATPase); SHK17912.1 (Pseudoazurin); SHK21700.1 (Multicopper oxidase with three cupredoxin domains (includes cell divis); SHK21834.1 (Cu2+-exporting ATPase); SHK33002.1 (Cu2+-exporting ATPase); SHK33035.1 (Protein of unknown function); SHK33076.1 (Uncharacterized conserved protein); SHK33108.1 (Cu(I)-responsive transcriptional regulator); SHK33142.1 (Cu+-exporting ATPase); SHK33353.1 (Copper chaperone); SHK33569.1 (Multicopper oxidase with three cupredoxin domains (includes cell divis); SHK44289.1 (Hypothetical protein); SHK44458.1 (Copper resistance protein B); SHK44484.1 (Copper-resistance protein, CopA family); SHK47420.1 (Cd2+/Zn2+-exporting ATPase); SHK47454.1 (Cu(I)-responsive transcriptional regulator); SHK47486.1 (Heavy-metal-associated domain-containing protein); SHK47513.1 (Cd2+/Zn2+-exporting ATPase); lspA-2 (Signal peptidase II); SHK47581.1 (Cytochrome c-type biogenesis protein); SHK47615.1 (Cation diffusion facilitator family transporter); SHK47676.1 (Hypothetical protein); SHK47906.1 (Copper ion binding protein) -> Mixed, incl. Heavy-metal-associated domain, and Copper ion binding
SHJ13433.1 (Copper chaperone); SHJ73999.1 (Cu(I)-responsive transcriptional regulator); SHJ74013.1 (Cu+-exporting ATPase); SHK17912.1 (Pseudoazurin); SHK21700.1 (Multicopper oxidase with three cupredoxin domains (includes cell divis); SHK21834.1 (Cu2+-exporting ATPase); SHK33002.1 (Cu2+-exporting ATPase); SHK33142.1 (Cu+-exporting ATPase); SHK33353.1 (Copper chaperone); SHK33569.1 (Multicopper oxidase with three cupredoxin domains (includes cell divis); SHK44289.1 (Hypothetical protein); SHK44458.1 (Copper resistance protein B); SHK44484.1 (Copper-resistance protein, CopA family); SHK47420.1 (Cd2+/Zn2+-exporting ATPase); SHK47906.1 (Copper ion binding protein) -> Copper ion binding, and Heavy-metal-associated domain
SHJ13433.1 (Copper chaperone); SHK33002.1 (Cu2+-exporting ATPase); SHK33142.1 (Cu+-exporting ATPase); SHK33353.1 (Copper chaperone); SHK47420.1 (Cd2+/Zn2+-exporting ATPase); SHK47906.1 (Copper ion binding protein) -> Heavy-metal-associated domain, and YHS domain
tadA (MafB19-like deaminase); SHI32550.1 (23S rRNA pseudouridine2605 synthase); SHI32579.1 (16S rRNA (guanine966-N2)-methyltransferase); SHI32608.1 (Riboflavin kinase / FMN adenylyltransferase); SHI32637.1 (Hypothetical protein); SHI32710.1 (Glutamate carboxypeptidase); der (GTP-binding protein); panC (Pantoate--beta-alanine ligase); folE (GTP cyclohydrolase I); SHI78655.1 (Ribonuclease J); coaX (Type III pantothenate kinase); SHI78707.1 (BirA family transcriptional regulator, biotin operon repressor / bioti); cmk (Cytidylate kinase); SHI97305.1 (Dihydrofolate synthase / folylpolyglutamate synthase); ribA (GTP cyclohydrolase II); SHJ16044.1 (Dihydroneopterin aldolase); SHJ34381.1 (Predicted arabinose efflux permease, MFS family); thiL (Thiamine-monophosphate kinase); nusB (NusB antitermination factor); ribH (6,7-dimethyl-8-ribityllumazine synthase); ribB (3,4-dihydroxy 2-butanone 4-phosphate synthase / GTP cyclohydrolase II); SHJ34555.1 (Riboflavin synthase alpha chain); SHJ34584.1 (Diaminohydroxyphosphoribosylaminopyrimidine deaminase); SHJ35472.1 (2-amino-4-hydroxy-6- hydroxymethyldihydropteridinediphosphokinase); coaD (Phosphopantetheine adenylyltransferase); SHJ52490.1 (Dihydropteroate synthase); SHJ63546.1 (Riboflavin-specific deaminase C-terminal domain-containing protein); ribH-2 (6,7-dimethyl-8-ribityllumazine synthase) -> Mixed, incl. Riboflavin metabolic process, and Tetrahydrofolate biosynthetic process
SHK17912.1 (Pseudoazurin); SHK21700.1 (Multicopper oxidase with three cupredoxin domains (includes cell divis); SHK33569.1 (Multicopper oxidase with three cupredoxin domains (includes cell divis); SHK44289.1 (Hypothetical protein); SHK44458.1 (Copper resistance protein B); SHK44484.1 (Copper-resistance protein, CopA family) -> Copper ion binding
folE (GTP cyclohydrolase I); SHI97305.1 (Dihydrofolate synthase / folylpolyglutamate synthase); ribA (GTP cyclohydrolase II); SHJ16044.1 (Dihydroneopterin aldolase); SHJ34381.1 (Predicted arabinose efflux permease, MFS family); thiL (Thiamine-monophosphate kinase); nusB (NusB antitermination factor); ribH (6,7-dimethyl-8-ribityllumazine synthase); ribB (3,4-dihydroxy 2-butanone 4-phosphate synthase / GTP cyclohydrolase II); SHJ34555.1 (Riboflavin synthase alpha chain); SHJ34584.1 (Diaminohydroxyphosphoribosylaminopyrimidine deaminase); SHJ35472.1 (2-amino-4-hydroxy-6- hydroxymethyldihydropteridinediphosphokinase); SHJ52490.1 (Dihydropteroate synthase); SHJ63546.1 (Riboflavin-specific deaminase C-terminal domain-containing protein); ribH-2 (6,7-dimethyl-8-ribityllumazine synthase) -> Riboflavin metabolic process, and Tetrahydrofolate biosynthetic process
SHK47486.1 (Heavy-metal-associated domain-containing protein); SHK47513.1 (Cd2+/Zn2+-exporting ATPase); lspA-2 (Signal peptidase II); SHK47581.1 (Cytochrome c-type biogenesis protein); SHK47615.1 (Cation diffusion facilitator family transporter) -> Aspartyl protease, and Heavy-metal-associated, conserved site
SHJ89497.1 (Hypothetical protein); SHJ89521.1 (Zn-dependent protease with chaperone function); SHJ89548.1 (Hypothetical protein); SHK21729.1 (Protein-S-isoprenylcysteine O-methyltransferase Ste14); SHK21755.1 (Protein of unknown function); SHK21780.1 (Predicted Fe-Mo cluster-binding protein, NifX family); SHK21955.1 (Protein of unknown function) -> Mixed, incl. Protein of unknown function DUF2933, and Peptidase M48
ribA (GTP cyclohydrolase II); ribH (6,7-dimethyl-8-ribityllumazine synthase); ribB (3,4-dihydroxy 2-butanone 4-phosphate synthase / GTP cyclohydrolase II); SHJ34555.1 (Riboflavin synthase alpha chain); SHJ34584.1 (Diaminohydroxyphosphoribosylaminopyrimidine deaminase); SHJ63546.1 (Riboflavin-specific deaminase C-terminal domain-containing protein) -> Riboflavin metabolic process
SHJ40771.1 (Hypothetical protein); SHJ40836.1 (Hypothetical protein); SHJ40925.1 (Integrase); SHJ40956.1 (Zinc transporter, ZIP family); SHJ40987.1 (Hypothetical protein); SHJ41016.1 (Cd2+/Zn2+-exporting ATPase); SHJ41044.1 (Thioredoxin reductase (NADPH)); SHJ41101.1 (Hypothetical protein); SHJ41128.1 (Transcriptional regulator, AlpA family); SHK25725.1 (Integrase) -> Mixed, incl. Integrase, DNA-binding domain, and Prophage CP4-57 regulatory protein (AlpA)
SHJ40956.1 (Zinc transporter, ZIP family); SHJ40987.1 (Hypothetical protein); SHJ41016.1 (Cd2+/Zn2+-exporting ATPase); SHJ41044.1 (Thioredoxin reductase (NADPH)); SHJ41101.1 (Hypothetical protein) -> Mixed, incl. HI0933-like protein, and P-type ATPase, subfamily IB
SHI84409.1 (Protein of unknown function); SHI84446.1 (Phosphohistidine phosphatase); SHI91562.1 (Membrane fusion protein, multidrug efflux system); SHI91594.1 (Multidrug efflux pump); SHI92006.1 (Outer membrane protein); SHJ08236.1 (Cys-tRNA(Pro) deacylase, prolyl-tRNA editing enzyme YbaK/EbsC); SHJ08264.1 (MFS transporter, DHA2 family, multidrug resistance protein); SHJ25197.1 (Hydrophobic/amphiphilic exporter-1, HAE1 family); SHJ25218.1 (RND family efflux transporter, MFP subunit); SHJ35525.1 (Efflux transporter, outer membrane factor (OMF) lipoprotein, NodT fami); SHJ35556.1 (Membrane fusion protein, multidrug efflux system); SHJ35586.1 (Multidrug efflux pump); SHJ35613.1 (Multidrug efflux pump); SHJ57208.1 (Drug resistance transporter, EmrB/QacA subfamily); SHJ57241.1 (Membrane fusion protein, multidrug efflux system); SHJ57274.1 (Transcriptional regulator, TetR family); SHJ64745.1 (23S rRNA (cytosine1962-C5)-methyltransferase); SHJ64780.1 (DNA-binding transcriptional regulator, MarR family); SHJ64811.1 (Major Facilitator Superfamily protein); SHJ64843.1 (Multidrug resistance efflux pump); SHJ78912.1 (Hydrophobe/amphiphile efflux-1 (HAE1) family protein); SHJ78934.1 (Membrane fusion protein, multidrug efflux system); SHJ98599.1 (Hypothetical protein); SHJ98622.1 (Quinol monooxygenase YgiN); SHJ98647.1 (Amidohydrolase, PncC family); SHJ98669.1 (Transcriptional regulator, TetR family); SHJ98689.1 (HlyD family secretion protein); SHJ98712.1 (Putative ABC transport system permease protein); SHJ98741.1 (Putative ABC transport system ATP-binding protein); SHJ98766.1 (Hypothetical protein); SHK06777.1 (Transcriptional regulator, TetR family); SHK06806.1 (Membrane fusion protein, multidrug efflux system); SHK06830.1 (Multidrug efflux pump); SHK06862.1 (Outer membrane protein, multidrug efflux system); SHK11515.1 (Fusaric acid resistance protein-like); SHK11537.1 (Barrel-sandwich domain of CusB or HlyD membrane-fusion); SHK11562.1 (RND family efflux transporter, MFP subunit); SHK11582.1 (Protein of unknown function); SHK11606.1 (Uncharacterized membrane protein YccC); SHK11630.1 (MarR family transcriptional regulator, transcriptional regulator for h); SHK11652.1 (Hypothetical protein); SHK11674.1 (Condensin subunit ScpA); SHK11699.1 (Hypothetical protein); SHK11716.1 (Site-specific recombinase XerD); SHK11742.1 (Hypothetical protein); SHK15812.1 (Drug resistance transporter, EmrB/QacA subfamily); SHK44191.1 (YtkA-like); SHK47936.1 (AcrB/AcrD/AcrF family protein) -> Mixed, incl. Biotin-lipoyl like, and Acriflavin resistance protein
SHI84409.1 (Protein of unknown function); SHI84446.1 (Phosphohistidine phosphatase); SHI91562.1 (Membrane fusion protein, multidrug efflux system); SHI91594.1 (Multidrug efflux pump); SHI92006.1 (Outer membrane protein); SHJ08236.1 (Cys-tRNA(Pro) deacylase, prolyl-tRNA editing enzyme YbaK/EbsC); SHJ08264.1 (MFS transporter, DHA2 family, multidrug resistance protein); SHJ25197.1 (Hydrophobic/amphiphilic exporter-1, HAE1 family); SHJ25218.1 (RND family efflux transporter, MFP subunit); SHJ35525.1 (Efflux transporter, outer membrane factor (OMF) lipoprotein, NodT fami); SHJ35556.1 (Membrane fusion protein, multidrug efflux system); SHJ35586.1 (Multidrug efflux pump); SHJ35613.1 (Multidrug efflux pump); SHJ57208.1 (Drug resistance transporter, EmrB/QacA subfamily); SHJ57241.1 (Membrane fusion protein, multidrug efflux system); SHJ57274.1 (Transcriptional regulator, TetR family); SHJ64745.1 (23S rRNA (cytosine1962-C5)-methyltransferase); SHJ64780.1 (DNA-binding transcriptional regulator, MarR family); SHJ64811.1 (Major Facilitator Superfamily protein); SHJ64843.1 (Multidrug resistance efflux pump); SHJ78912.1 (Hydrophobe/amphiphile efflux-1 (HAE1) family protein); SHJ78934.1 (Membrane fusion protein, multidrug efflux system); SHJ98599.1 (Hypothetical protein); SHJ98622.1 (Quinol monooxygenase YgiN); SHJ98647.1 (Amidohydrolase, PncC family); SHJ98669.1 (Transcriptional regulator, TetR family); SHJ98689.1 (HlyD family secretion protein); SHJ98712.1 (Putative ABC transport system permease protein); SHJ98741.1 (Putative ABC transport system ATP-binding protein); SHJ98766.1 (Hypothetical protein); SHK06777.1 (Transcriptional regulator, TetR family); SHK06806.1 (Membrane fusion protein, multidrug efflux system); SHK06830.1 (Multidrug efflux pump); SHK06862.1 (Outer membrane protein, multidrug efflux system); SHK15812.1 (Drug resistance transporter, EmrB/QacA subfamily); SHK44191.1 (YtkA-like); SHK47936.1 (AcrB/AcrD/AcrF family protein) -> Mixed, incl. Acriflavin resistance protein, and Biotin-lipoyl like
SHI84409.1 (Protein of unknown function); SHI84446.1 (Phosphohistidine phosphatase); SHI91562.1 (Membrane fusion protein, multidrug efflux system); SHI91594.1 (Multidrug efflux pump); SHI92006.1 (Outer membrane protein); SHJ25197.1 (Hydrophobic/amphiphilic exporter-1, HAE1 family); SHJ25218.1 (RND family efflux transporter, MFP subunit); SHJ35525.1 (Efflux transporter, outer membrane factor (OMF) lipoprotein, NodT fami); SHJ35556.1 (Membrane fusion protein, multidrug efflux system); SHJ35586.1 (Multidrug efflux pump); SHJ35613.1 (Multidrug efflux pump); SHJ78912.1 (Hydrophobe/amphiphile efflux-1 (HAE1) family protein); SHJ78934.1 (Membrane fusion protein, multidrug efflux system); SHJ98599.1 (Hypothetical protein); SHJ98622.1 (Quinol monooxygenase YgiN); SHJ98647.1 (Amidohydrolase, PncC family); SHJ98669.1 (Transcriptional regulator, TetR family); SHJ98689.1 (HlyD family secretion protein); SHJ98712.1 (Putative ABC transport system permease protein); SHJ98741.1 (Putative ABC transport system ATP-binding protein); SHJ98766.1 (Hypothetical protein); SHK06806.1 (Membrane fusion protein, multidrug efflux system); SHK06830.1 (Multidrug efflux pump); SHK06862.1 (Outer membrane protein, multidrug efflux system); SHK44191.1 (YtkA-like); SHK47936.1 (AcrB/AcrD/AcrF family protein) -> Mixed, incl. Acriflavin resistance protein, and RND efflux pump, membrane fusion protein, barrel-sandwich domain
